A KEGG organism pathway
Organism: Cedecea neteri SSMD04 (Prokaryotes > Bacteria > Enterobacteria > Cedecea)
The steps and any description are KEGG's general ones. This genome's genes are matched to them by orthology.

[Reaction sequence 1]
Step 1: L-Glutamine => Carbamoyl phosphate. 2 ATP + L-Glutamine + HCO3- + H2O <=> 2 ADP + Orthophosphate + L-Glutamate + Carbamoyl phosphate (R00575, EC 6.3.5.5). Catalysed by carbamoyl-phosphate synthase large subunit: carB (JT31_08985); carbamoyl-phosphate synthase small subunit: JT31_08990.
Step 2: Carbamoyl phosphate => N-Carbamoyl-L-aspartate. Carbamoyl phosphate + L-Aspartate <=> Orthophosphate + N-Carbamoyl-L-aspartate (R01397, EC 2.1.3.2). Catalysed by aspartate carbamoyltransferase catalytic subunit: JT31_15050; aspartate carbamoyltransferase regulatory subunit: JT31_15045.
Step 3: N-Carbamoyl-L-aspartate <=> (S)-Dihydroorotate. (S)-Dihydroorotate + H2O <=> N-Carbamoyl-L-aspartate (R01993, EC 3.5.2.3). Catalysed by dihydroorotase: JT31_04470, JT31_10320.
Step 4: (S)-Dihydroorotate <=> Orotate. (S)-Dihydroorotate + Quinone <=> Orotate + Hydroquinone (R01868, EC 1.3.5.2). Catalysed by dihydroorotate dehydrogenase: JT31_05030.
Step 5: Orotate + 5-Phospho-alpha-D-ribose 1-diphosphate <=> Orotidine 5'-phosphate. Orotidine 5'-phosphate + Diphosphate <=> Orotate + 5-Phospho-alpha-D-ribose 1-diphosphate (R01870, EC 2.4.2.10). Catalysed by orotate phosphoribosyltransferase: pyrE (JT31_12230).
Step 6: Orotidine 5'-phosphate => UMP. Orotidine 5'-phosphate <=> UMP + CO2 (R00965, EC 4.1.1.23). Catalysed by orotidine-5'-phosphate decarboxylase: JT31_00160.

[Reaction sequence 2]
Step 1: UDP => dUDP. dUDP + Thioredoxin disulfide + H2O <=> Thioredoxin + UDP (R02018, EC 1.17.4.1). Catalysed by ribonucleoside-diphosphate reductase alpha chain: JT31_16965, JT31_19635; ribonucleoside-diphosphate reductase beta chain: JT31_16960, JT31_19630.
Step 2: dUDP <=> dUTP. ATP + dUDP <=> ADP + dUTP (R02331, EC 2.7.4.6). Catalysed by nucleoside-diphosphate kinase: JT31_17775.
Step 3: dUTP => dUMP. dUTP + H2O <=> dUMP + Diphosphate (R02100, EC 3.6.1.23). Catalysed by dUTP diphosphatase: JT31_12220.
Step 4: dUMP => dTMP. dUMP + 5,10-Methylenetetrahydrofolate <=> Dihydrofolate + dTMP (R02101, EC 2.1.1.45). Catalysed by thymidylate synthase: JT31_16355.
Step 5: dTMP => dTDP. ATP + dTMP <=> ADP + dTDP (R02094, EC 2.7.4.9). Catalysed by dTMP kinase: JT31_04280.
Step 6: dTDP <=> dTTP. ATP + dTDP <=> ADP + dTTP (R02093, EC 2.7.4.6). Catalysed by nucleoside-diphosphate kinase: JT31_17775.

[Reaction sequence 3]
Step 1: UMP <=> UDP. ATP + UMP <=> ADP + UDP (R00158, EC 2.7.4.22). Catalysed by uridylate kinase: JT31_08445.
Step 2: UDP <=> UTP. ATP + UDP <=> ADP + UTP (R00156, EC 2.7.4.6). Catalysed by nucleoside-diphosphate kinase: JT31_17775.
Step 3: UTP => CTP. ATP + UTP + Ammonia <=> ADP + Orthophosphate + CTP (R00571, EC 6.3.4.2). Catalysed by CTP synthase: pyrG (JT31_16565). Alternatively: ATP + UTP + L-Glutamine + H2O <=> ADP + Orthophosphate + CTP + L-Glutamate (R00573, EC 6.3.4.2). Catalysed by CTP synthase: pyrG.
Step 4: CTP <=> CDP. ATP + CDP <=> ADP + CTP (R00570, EC 2.7.4.6). Catalysed by nucleoside-diphosphate kinase: JT31_17775.

[Reaction sequence 4]
Step 1: ADP => dADP. dADP + Thioredoxin disulfide + H2O <=> Thioredoxin + ADP (R02017, EC 1.17.4.1). Catalysed by ribonucleoside-diphosphate reductase alpha chain: JT31_16965, JT31_19635; ribonucleoside-diphosphate reductase beta chain: JT31_16960, JT31_19630.
Step 2: dADP => dATP. ATP + dADP <=> ADP + dATP (R01137, EC 2.7.4.6). Catalysed by nucleoside-diphosphate kinase: JT31_17775.
Step 3: New starting compound: GDP => dGDP. dGDP + Thioredoxin disulfide + H2O <=> GDP + Thioredoxin (R02019, EC 1.17.4.1). Catalysed by ribonucleoside-diphosphate reductase alpha chain: JT31_16965, JT31_19635; ribonucleoside-diphosphate reductase beta chain: JT31_16960, JT31_19630.
Step 4: dGDP => dGTP. ATP + dGDP <=> ADP + dGTP (R01857, EC 2.7.4.6). Catalysed by nucleoside-diphosphate kinase: JT31_17775.
Step 5: New starting compound: CDP => dCDP. dCDP + Thioredoxin disulfide + H2O <=> Thioredoxin + CDP (R02024, EC 1.17.4.1). Catalysed by ribonucleoside-diphosphate reductase alpha chain: JT31_16965, JT31_19635; ribonucleoside-diphosphate reductase beta chain: JT31_16960, JT31_19630.
Step 6: dCDP <=> dCTP. ATP + dCDP <=> ADP + dCTP (R02326, EC 2.7.4.6). Catalysed by nucleoside-diphosphate kinase: JT31_17775.
Step 7: New starting compound: UDP => dUDP. Reaction R02018 (JT31_16965, JT31_19635, JT31_16960, JT31_19630), as in step 1 of reaction sequence 2.
Step 8: dUDP <=> dUTP. Reaction R02331 (JT31_17775), as in step 2 of reaction sequence 2.

[Further reactions]
  5,6-Dihydrouracil <=> 3-Ureidopropionate. 5,6-Dihydrouracil + H2O <=> 3-Ureidopropionate (R02269, EC 3.5.2.2). Catalysed by dihydropyrimidinase: JT31_01245.
  (R)-5,6-Dihydrothymine <=> (R)-3-Ureidoisobutyrate. (R)-5,6-Dihydrothymine + H2O <=> (R)-3-Ureidoisobutyrate (R03055, EC 3.5.2.2). Catalysed by dihydropyrimidinase: JT31_01245.
  3-Oxopropanoate => 3-Hydroxypropanoate. 3-Hydroxypropanoate + NADP+ <=> 3-Oxopropanoate + NADPH + H+ (R09289, EC 1.1.1.-). Catalysed by 3-hydroxy acid dehydrogenase / malonic semialdehyde reductase: JT31_01695.
  Uracil => UMP. UMP + Diphosphate <=> Uracil + 5-Phospho-alpha-D-ribose 1-diphosphate (R00966, EC 2.4.2.9). Catalysed by uracil phosphoribosyltransferase: upp (JT31_17955).
  UMP => Uridine. UMP + H2O <=> Uridine + Orthophosphate (R00963, EC 3.1.3.5, 3.1.3.-). Catalysed by 5'-nucleotidase: JT31_06395; 5'/3'-nucleotidase: JT31_05895, surE (JT31_16715); pyrimidine 5'-nucleotidase: JT31_09300; 5'-nucleotidase / UDP-sugar diphosphatase: ushA (JT31_18245).
  Uridine => UMP. ATP + Uridine <=> ADP + UMP (R00964, EC 2.7.1.48). Catalysed by uridine kinase: JT31_20320.
  UMP => Uracil. UMP + H2O <=> Uracil + D-Ribose 5-phosphate (R12955, EC 3.2.2.10). Catalysed by pyrimidine/purine-5'-nucleotide nucleosidase: JT31_16490.
  Uridine => UMP. UTP + Uridine <=> UDP + UMP (R00967). Catalysed by uridine kinase: JT31_20320.
  Uridine => UMP. GTP + Uridine <=> GDP + UMP (R00968, EC 2.7.1.48). Catalysed by uridine kinase: JT31_20320.
  Uridine => UMP. ITP + Uridine <=> IDP + UMP (R00970). Catalysed by uridine kinase: JT31_20320.
  Uridine => Uracil. Uridine + H2O <=> Uracil + D-Ribose (R01080, EC 3.2.2.3, 3.2.2.8). Catalysed by non-specific riboncleoside hydrolase: JT31_09040.
  Uridine <=> Uracil. Uridine + Orthophosphate <=> Uracil + alpha-D-Ribose 1-phosphate (R01876, EC 2.4.2.2, 2.4.2.3). Catalysed by uridine phosphorylase: JT31_11490, JT31_15325; purine/pyrimidine-nucleoside phosphorylase: JT31_07680.
  Uridine => UMP. dGTP + Uridine <=> dGDP + UMP (R01880). Catalysed by uridine kinase: JT31_20320.
  Uridine => UMP. dTTP + Uridine <=> dTDP + UMP (R02097). Catalysed by uridine kinase: JT31_20320.
  Uridine => UMP. dCTP + Uridine <=> dCDP + UMP (R02327). Catalysed by uridine kinase: JT31_20320.
  Uridine => UMP. dUTP + Uridine <=> dUDP + UMP (R02332). Catalysed by uridine kinase: JT31_20320.
  dUMP => dUDP. ATP + dUMP <=> ADP + dUDP (R02098, EC 2.7.4.9). Catalysed by dTMP kinase: JT31_04280.
  dUMP => Deoxyuridine. dUMP + H2O <=> Deoxyuridine + Orthophosphate (R02102, EC 3.1.3.5, 3.1.3.89, 3.1.3.-). Catalysed by 5'-nucleotidase: JT31_06395; 5'/3'-nucleotidase: JT31_05895, surE; 5'-deoxynucleotidase: JT31_19455; pyrimidine 5'-nucleotidase: JT31_09300; 5'-nucleotidase / UDP-sugar diphosphatase: ushA.
  Deoxyuridine => dUMP. ATP + Deoxyuridine <=> ADP + dUMP (R02099, EC 2.7.1.21). Catalysed by thymidine kinase: JT31_22900.
  Deoxyuridine <=> Uracil. Deoxyuridine + Orthophosphate <=> Uracil + 2-Deoxy-D-ribose 1-phosphate (R02484, EC 2.4.2.3, 2.4.2.4). Catalysed by uridine phosphorylase: JT31_11490, JT31_15325; thymidine phosphorylase: JT31_09260.
  dTMP => Thymidine. dTMP + H2O <=> Thymidine + Orthophosphate (R01569, EC 3.1.3.5, 3.1.3.89, 3.1.3.-). Catalysed by 5'-nucleotidase: JT31_06395; 5'/3'-nucleotidase: JT31_05895, surE; 5'-deoxynucleotidase: JT31_19455; pyrimidine 5'-nucleotidase: JT31_09300; 5'-nucleotidase / UDP-sugar diphosphatase: ushA.
  Thymidine => dTMP. ATP + Thymidine <=> ADP + dTMP (R01567, EC 2.7.1.21). Catalysed by thymidine kinase: JT31_22900.
  dTMP => Thymine. dTMP + H2O <=> Thymine + 2-Deoxy-D-ribose 1-phosphate (R12956, EC 3.2.2.10). Catalysed by pyrimidine/purine-5'-nucleotide nucleosidase: JT31_16490.
  Thymidine <=> Thymine + 2-Deoxy-D-ribose 1-phosphate. Thymidine + Orthophosphate <=> Thymine + 2-Deoxy-D-ribose 1-phosphate (R01570, EC 2.4.2.2, 2.4.2.4). Catalysed by thymidine phosphorylase: JT31_09260; purine/pyrimidine-nucleoside phosphorylase: JT31_07680.
  dTTP => dTMP. dTTP + H2O <=> dTMP + Diphosphate (R11323, EC 3.6.1.9, 3.6.1.-). Catalysed by nucleoside triphosphate diphosphatase: mazG (JT31_16560); nucleoside triphosphate pyrophosphatase: JT31_14555.
  UTP => UMP. UTP + H2O <=> UMP + Diphosphate (R00662, EC 3.6.1.9, 3.6.1.-). Catalysed by nucleoside triphosphate diphosphatase: mazG; nucleoside triphosphate pyrophosphatase: JT31_14555; UTP pyrophosphatase: JT31_09785.
  UTP => dUTP. UTP + Formate <=> dUTP + CO2 + H2O (R11635, EC 1.1.98.6). Catalysed by ribonucleoside-triphosphate reductase (formate): JT31_15000.
  CTP => CMP. CTP + H2O <=> CMP + Diphosphate (R00515, EC 3.6.1.65, 3.6.1.9, 3.6.1.-). Catalysed by nucleoside triphosphate diphosphatase: mazG; nucleoside triphosphate pyrophosphatase: JT31_14555; (d)CTP diphosphatase: JT31_03780.
  CMP => Cytosine. CMP + H2O <=> Cytosine + D-Ribose 5-phosphate (R00510, EC 3.2.2.10). Catalysed by pyrimidine/purine-5'-nucleotide nucleosidase: JT31_16490.
  Cytosine => Uracil. Cytosine + H2O <=> Uracil + Ammonia (R00974, EC 3.5.4.1). Catalysed by cytosine/creatinine deaminase: JT31_14050.
  Cytosine <=> Cytidine. Cytidine + Orthophosphate <=> Cytosine + alpha-D-Ribose 1-phosphate (R02296, EC 2.4.2.2). Catalysed by purine/pyrimidine-nucleoside phosphorylase: JT31_07680.
  Cytidine => CMP. ATP + Cytidine <=> ADP + CMP (R00513, EC 2.7.1.48). Catalysed by uridine kinase: JT31_20320.
  CMP => Cytidine. CMP + H2O <=> Cytidine + Orthophosphate (R00511, EC 3.1.3.5, 3.1.3.-). Catalysed by 5'-nucleotidase: JT31_06395; 5'/3'-nucleotidase: JT31_05895, surE; pyrimidine 5'-nucleotidase: JT31_09300; 5'-nucleotidase / UDP-sugar diphosphatase: ushA.
  Cytidine => CMP. UTP + Cytidine <=> UDP + CMP (R00516). Catalysed by uridine kinase: JT31_20320.
  CMP <=> CDP. ATP + CMP <=> ADP + CDP (R00512, EC 2.7.4.25). Catalysed by CMP/dCMP kinase: cmk (JT31_05180).
  dCTP => dCMP. dCTP + H2O <=> dCMP + Diphosphate (R01668, EC 3.6.1.65). Catalysed by (d)CTP diphosphatase: JT31_03780.
  dCMP => Deoxycytidine. dCMP + H2O <=> Deoxycytidine + Orthophosphate (R01664, EC 3.1.3.5, 3.1.3.89, 3.1.3.-). Catalysed by 5'-nucleotidase: JT31_06395; 5'/3'-nucleotidase: JT31_05895, surE; 5'-deoxynucleotidase: JT31_19455; pyrimidine 5'-nucleotidase: JT31_09300; 5'-nucleotidase / UDP-sugar diphosphatase: ushA.
  dCMP <=> dCDP. ATP + dCMP <=> ADP + dCDP (R01665, EC 2.7.4.25). Catalysed by CMP/dCMP kinase: cmk.
  2'-Deoxy-5-hydroxymethylcytidine-5'-diphosphate => 2'-Deoxy-5-hydroxymethylcytidine-5'-triphosphate. 2'-Deoxy-5-hydroxymethylcytidine-5'-diphosphate + ATP <=> 2'-Deoxy-5-hydroxymethylcytidine-5'-triphosphate + ADP (R00139, EC 2.7.4.6). Catalysed by nucleoside-diphosphate kinase: JT31_17775.
  Deoxycytidine => Deoxyuridine. Deoxycytidine + H2O <=> Deoxyuridine + Ammonia (R02485, EC 3.5.4.5). Catalysed by cytidine deaminase: JT31_19960.
  dCTP => dUTP. dCTP + H2O <=> dUTP + Ammonia (R02325, EC 3.5.4.13). Catalysed by dCTP deaminase: JT31_20325.
  Cytidine => CMP. GTP + Cytidine <=> GDP + CMP (R00517, EC 2.7.1.48). Catalysed by uridine kinase: JT31_20320.
  Cytidine => CMP. dATP + Cytidine <=> dADP + CMP (R01548). Catalysed by uridine kinase: JT31_20320.
  Cytidine => Uridine. Cytidine + H2O <=> Uridine + Ammonia (R01878, EC 3.5.4.5). Catalysed by cytidine deaminase: JT31_19960.
  Cytidine => CMP. dGTP + Cytidine <=> dGDP + CMP (R02091). Catalysed by uridine kinase: JT31_20320.
  Cytidine => Cytosine. Cytidine + H2O <=> Cytosine + D-Ribose (R02137, EC 3.2.2.8). Catalysed by non-specific riboncleoside hydrolase: JT31_09040.
  Cytidine => CMP. dCTP + Cytidine <=> dCDP + CMP (R02371). Catalysed by uridine kinase: JT31_20320.
  Cytidine => CMP. dUTP + Cytidine <=> dUDP + CMP (R02372). Catalysed by uridine kinase: JT31_20320.
  CTP => dCTP. CTP + Formate <=> dCTP + CO2 + H2O (R11636, EC 1.1.98.6). Catalysed by ribonucleoside-triphosphate reductase (formate): JT31_15000.
  5-Methylcytosine => Thymine. 5-Methylcytosine + H2O <=> Thymine + Ammonia (R01411, EC 3.5.4.1). Catalysed by cytosine/creatinine deaminase: JT31_14050.
  2',3'-Cyclic UMP => 3'-UMP. 2',3'-Cyclic UMP + H2O <=> 3'-UMP (R03538, EC 3.1.4.16). Catalysed by 2',3'-cyclic-nucleotide 2'-phosphodiesterase / 3'-nucleotidase: cpdB (JT31_09940).
  3'-UMP => Uridine. 3'-UMP + H2O <=> Uridine + Orthophosphate (R01877, EC 3.1.3.6). Catalysed by 2',3'-cyclic-nucleotide 2'-phosphodiesterase / 3'-nucleotidase: cpdB; 5'/3'-nucleotidase: JT31_05895, surE.
  2',3'-Cyclic CMP => 3'-CMP. 2',3'-Cyclic CMP + H2O <=> 3'-CMP (R03929, EC 3.1.4.16). Catalysed by 2',3'-cyclic-nucleotide 2'-phosphodiesterase / 3'-nucleotidase: cpdB.
  3'-CMP => Cytidine. 3'-CMP + H2O <=> Cytidine + Orthophosphate (R02370, EC 3.1.3.6). Catalysed by 2',3'-cyclic-nucleotide 2'-phosphodiesterase / 3'-nucleotidase: cpdB; 5'/3'-nucleotidase: JT31_05895, surE.

[Compounds on the reference map, across all species]
UDP; DNA; RNA; CMP; CTP; L-Glutamine; UTP; Urea; beta-Alanine; UMP; Uracil; CDP; 5-Phospho-alpha-D-ribose 1-diphosphate; Carbamoyl phosphate; Thymine; Thymidine; 3-Oxopropanoate; dCMP; Orotate; Uridine; (S)-Dihydroorotate; dTDP; dTMP; dUMP; Cytosine; Malonate; 5,6-Dihydrouracil; N-Carbamoyl-L-aspartate; dCTP; dTTP; dUTP; Cytidine; Deoxyuridine; 2-Deoxy-D-ribose 1-phosphate; dCDP; Barbiturate; Deoxycytidine; 3',5'-Cyclic CMP; 3-Hydroxypropanoate; Orotidine 5'-phosphate; Pseudouridine 5'-phosphate; (R)-3-Amino-2-methylpropanoate; dUDP; 3'-UMP; Carbamate; Pseudouridine; Methylmalonate; 2',3'-Cyclic CMP; 2',3'-Cyclic UMP; 5-Methylcytosine; 3-Ureidopropionate; 5-Hydroxymethyldeoxycytidylate; 5-Methylbarbiturate; 3'-CMP; P1,P4-Bis(5'-uridyl) tetraphosphate; 2'-Deoxy-5-hydroxymethylcytidine-5'-diphosphate; 2'-Deoxy-5-hydroxymethylcytidine-5'-triphosphate; 3-Oxo-3-ureidopropanoate; (Z)-3-Ureidoacrylate peracid; (Z)-3-Peroxyaminoacrylate; Aminoacrylate; Ureidoacrylate; 3-Oxo-3-ureidoisobutyrate; (R)-5,6-Dihydrothymine; (R)-3-Ureidoisobutyrate; 3',5'-Cyclic UMP

The pathway described above: Pyrimidine metabolism - Cedecea neteri SSMD04
KEGG pathway cnt00240
Class: Metabolism > Nucleotide metabolism

[Modules complete in this genome]
  De novo pyrimidine biosynthesis, glutamine (+ PRPP) => UMP (M00051)
  Pyrimidine ribonucleotide biosynthesis, UMP => UDP/UTP,CDP/CTP (M00052)
  Deoxyribonucleotide biosynthesis, ADP/GDP/CDP/UDP => dATP/dGTP/dCTP/dUTP (M00053)
  Pyrimidine deoxyribonucleotide biosynthesis, UDP => dTTP (M00938)

[Related pathways]
  Pentose phosphate pathway; Arginine biosynthesis; Alanine, aspartate and glutamate metabolism; Valine, leucine and isoleucine degradation; beta-Alanine metabolism
